AGORA2 Bifidobacterium longum ERR2230120: Glycolysis/gluconeogenesis
Organism: Bifidobacterium longum ERR2230120
22 reactions and 21 genes.

1. alcohol dehydrogenase (ethanol) (ALCD2x), EC 1.1.1.1, 1.1.1.71
   Ethanol + NAD+ <-> Acetaldehyde + H+ + NADH  (cytosol)
   Genes: ERR2230120.contigs.RAST.CDS.1091 or ERR2230120.contigs.RAST.CDS.414

2. Aldehyde Dehydrogenase (Acetaldehyde, NAD) (ALDD2x), EC 1.2.1.3, 1.2.1.5
   Acetaldehyde + H2O + NAD+ -> Acetate + 2 H+ + NADH  (cytosol)
   Genes: ERR2230120.contigs.RAST.CDS.1355

3. Enolase (ENO), EC 4.2.1.11
   D-Glycerate 2-phosphate <-> H2O + Phosphoenolpyruvate  (cytosol)
   Genes: ERR2230120.contigs.RAST.CDS.1797

4. Pyruvate Kinase (PYK), EC 2.7.1.40
   ADP + H+ + Phosphoenolpyruvate -> ATP + Pyruvate  (cytosol)
   Genes: ERR2230120.contigs.RAST.CDS.1762

5. L-Lactate Dehydrogenase (LDH_L), EC 1.1.1.27
   L-lactate + NAD+ <-> H+ + NADH + Pyruvate  (cytosol)
   Genes: ERR2230120.contigs.RAST.CDS.935 or ERR2230120.contigs.RAST.CDS.73

6. aldose 1-epimerase (glucose), reversible (GALM1r), EC 5.1.3.3
   beta D-glucose <-> D-glucose  (cytosol)
   Genes: ERR2230120.contigs.RAST.CDS.2006

7. Hexokinase (D-Glucose:ATP) (HEX1), EC 2.7.1.1, 2.7.1.2
   ATP + D-glucose -> ADP + D-Glucose 6-phosphate + H+  (cytosol)

8. alpha-D-Glucose 6-phosphate ketol-isomerase (G6PI), EC 5.3.1.9
   D-Glucose 6-phosphate <-> beta-D-glucose 6-phosphate  (cytosol)
   Genes: ERR2230120.contigs.RAST.CDS.274

9. beta-D-Glucose 6-phosphate ketol-isomerase (G6PI3), EC 5.3.1.9
   beta-D-glucose 6-phosphate <-> D-Fructose 6-phosphate  (cytosol)
   Genes: ERR2230120.contigs.RAST.CDS.274

10. Phosphofructokinase (PFK), EC 2.7.1.11
   ATP + D-Fructose 6-phosphate -> ADP + D-Fructose 1,6-bisphosphate + H+  (cytosol)

11. Fructose-Bisphosphate Aldolase (FBA), EC 4.1.2.13
   D-Fructose 1,6-bisphosphate <-> Dihydroxyacetone phosphate + Glyceraldehyde 3-phosphate  (cytosol)
   Genes: ERR2230120.contigs.RAST.CDS.1248

12. Triose-Phosphate Isomerase (TPI), EC 5.3.1.1
   Dihydroxyacetone phosphate <-> Glyceraldehyde 3-phosphate  (cytosol)
   Genes: ERR2230120.contigs.RAST.CDS.75

13. Glyceraldehyde-3-Phosphate Dehydrogenase (GAPD), EC 1.2.1.12, 1.2.1.59
   Glyceraldehyde 3-phosphate + NAD+ + phosphate <-> 3-Phospho-D-glyceroyl phosphate + H+ + NADH  (cytosol)
   Genes: ERR2230120.contigs.RAST.CDS.871

14. Acylphosphatase (ACYP), EC 3.6.1.7
   3-Phospho-D-glyceroyl phosphate + H2O -> 3-Phospho-D-glycerate + H+ + phosphate  (cytosol)
   Genes: ERR2230120.contigs.RAST.CDS.950

15. Phosphoglycerate Kinase (PGK), EC 2.7.2.3
   3-Phospho-D-glycerate + ATP <-> 3-Phospho-D-glyceroyl phosphate + ADP  (cytosol)
   Genes: ERR2230120.contigs.RAST.CDS.76

16. Phosphoglycerate Mutase (PGM), EC 5.4.2.1, 5.4.2.11, 5.4.2.12
   D-Glycerate 2-phosphate <-> 3-Phospho-D-glycerate  (cytosol)
   Genes: ERR2230120.contigs.RAST.CDS.1569 or ERR2230120.contigs.RAST.CDS.1743

17. Glucose-6-Phosphate Isomerase (PGI), EC 5.3.1.9
   D-Glucose 6-phosphate <-> D-Fructose 6-phosphate  (cytosol)
   Genes: ERR2230120.contigs.RAST.CDS.274

18. Phosphoglucomutase (PGMT), EC 5.4.2.2, 5.4.2.5, 5.4.2.8
   D-Glucose 1-phosphate <-> D-Glucose 6-phosphate  (cytosol)
   Genes: ERR2230120.contigs.RAST.CDS.1779 or ERR2230120.contigs.RAST.CDS.1594

19. glucose-1-phosphate adenylyltransferase (GLGC), EC 2.7.7.27
   ATP + D-Glucose 1-phosphate + H+ -> ADP alpha-D-glucoside(2-) + Diphosphate  (cytosol)
   Genes: unknown gene and ERR2230120.contigs.RAST.CDS.1619

20. pyruvate dehydrogenase (dihydrolipoamide dehydrogenase) (PDHc), EC 1.8.1.4
   dihydrolipoamide + NAD+ -> H+ + lipoamide + NADH  (cytosol)
   Genes: ERR2230120.contigs.RAST.CDS.1848 or ERR2230120.contigs.RAST.CDS.463

21. Phosphofructokinase (PFK_2), EC 2.7.1.11
   ATP + D-Tagatose 6-phosphate -> ADP + H+ + D-Tagatose 1,6-biphosphate  (cytosol)

22. D-Glyceraldehyde:NAD+ Oxidoreductase Ec:1.2.1.3 (r0392)
   D-Glyceraldehyde + H2O + NAD+ <-> D-glycerate + 2 H+ + NADH  (cytosol)
   Genes: ERR2230120.contigs.RAST.CDS.1355